One subsystem of AGORA2 Erysipelatoclostridium ramosum ERR2221150, a genome-scale metabolic model of Erysipelatoclostridium ramosum ERR2221150, version 2.01: 40 reactions and 33 genes.

1. Adenylate Kinase, EC 2.7.4.3
   AMP + ATP <=> 2 ADP  (cytosol)
   Genes: ERR2221150.contigs.RAST.CDS.2769
   Rhea 12976; KEGG R00127; MetaNetX MNXR95450

2. Adenylate Cyclase, EC 4.6.1.1
   ATP => 3,5-cyclic AMP(1-) + Diphosphate  (cytosol)
   Genes: ERR2221150.contigs.RAST.CDS.3564 or ERR2221150.contigs.RAST.CDS.3564
   Rhea 15392; KEGG R00089; MetaNetX MNXR95444

3. ADPribose Diphosphatase, EC 3.6.1.13
   ADPribose + H2O => AMP + 2 H+ + alpha-D-Ribose 5-phosphate  (cytosol)
   Genes: ERR2221150.contigs.RAST.CDS.1299 or ERR2221150.contigs.RAST.CDS.267
   MetaNetX MNXR95480

4. Adenylosuccinate Synthase, EC 6.3.4.4
   L-aspartate + GTP + IMP => N6-(1,2-Dicarboxyethyl)-AMP + GDP + 2 H+ + phosphate  (cytosol)
   Genes: ERR2221150.contigs.RAST.CDS.3693
   Rhea 15756; KEGG R01135; MetaNetX MNXR95495

5. 3, 5-Bisphosphate Nucleotidase, EC 3.1.3.7, 3.1.3.97
   H2O + adenosine 3,5-bismonophosphate(4-) => AMP + phosphate  (cytosol)
   Rhea 10043; KEGG R00188; MetaNetX MNXR96321

6. ATPcytidine 5-Phosphotransferase, EC 2.7.1.213, 2.7.1.48
   ATP + Cytidine => ADP + CMP + H+  (cytosol)
   Genes: ERR2221150.contigs.RAST.CDS.282 or ERR2221150.contigs.RAST.CDS.2336
   Rhea 24677; KEGG R00513; MetaNetX MNXR97041

7. cytidine kinase (GTP), EC 2.7.1.213, 2.7.1.48
   Cytidine + GTP => CMP + GDP + H+  (cytosol)
   Genes: ERR2221150.contigs.RAST.CDS.282 or ERR2221150.contigs.RAST.CDS.2336
   Rhea 28165; KEGG R00517; MetaNetX MNXR97042

8. ITPcytidine 5-phosphotransferase, EC 2.7.4.14
   Cytidine + ITP(3-) => CMP + H+ + IDP(3-)  (cytosol)
   Genes: ERR2221150.contigs.RAST.CDS.3466 or ERR2221150.contigs.RAST.CDS.437 or ERR2221150.contigs.RAST.CDS.2222
   MetaNetX MNXR73711

9. Cytidylate Kinase (CMP), EC 2.7.4.14, 2.7.4.25
   ATP + CMP <=> ADP + CDP  (cytosol)
   Genes: ERR2221150.contigs.RAST.CDS.3466 or ERR2221150.contigs.RAST.CDS.437 or ERR2221150.contigs.RAST.CDS.2222
   Rhea 11603; KEGG R00512; MetaNetX MNXR97047

10. Nucleoside-Diphosphate Kinase (ATP:CDP), EC 2.7.4.6
   ATP + CDP <=> ADP + CTP  (cytosol)
   Rhea 25240; KEGG R00570; MetaNetX MNXR101936

11. ribonucleoside-triphosphate reductase (CTP), EC 1.17.4.2
   CTP + Reduced thioredoxin => dCTP + H2O + Oxidized thioredoxin  (cytosol)
   Genes: ERR2221150.contigs.RAST.CDS.2429 or ERR2221150.contigs.RAST.CDS.2430 or ERR2221150.contigs.RAST.CDS.524 or ERR2221150.contigs.RAST.CDS.3367 or ERR2221150.contigs.RAST.CDS.611
   KEGG R02022; MetaNetX MNXR104076

12. Ribonucleoside-Diphosphate Reductase (CDP), EC 1.17.4.1
   CDP + Reduced thioredoxin => dCDP + H2O + Oxidized thioredoxin  (cytosol)
   Genes: ERR2221150.contigs.RAST.CDS.1849 or (unknown gene and ERR2221150.contigs.RAST.CDS.92 and unknown gene) or ERR2221150.contigs.RAST.CDS.1850
   KEGG R02024; MetaNetX MNXR104064

13. Cytidylate Kinase (dCMP), EC 2.7.4.13, 2.7.4.14, 2.7.4.25
   ATP + dCMP <=> ADP + dCDP  (cytosol)
   Genes: ERR2221150.contigs.RAST.CDS.3466 or ERR2221150.contigs.RAST.CDS.437 or ERR2221150.contigs.RAST.CDS.2222
   Rhea 25097; KEGG R01665; MetaNetX MNXR97053

14. Deoxyguanylate Kinase (dGMP:ATP), EC 2.7.4.12, 2.7.4.13, 2.7.4.8
   ATP + dGMP <=> ADP + dGDP  (cytosol)
   Genes: ERR2221150.contigs.RAST.CDS.450 or ERR2221150.contigs.RAST.CDS.3610
   Rhea 12700; KEGG R02090; MetaNetX MNXR97320

15. Deoxyuridine Kinase (ATP:Deoxyuridine), EC 2.7.1.145, 2.7.1.21
   ATP + Deoxyuridine => ADP + dUMP + H+  (cytosol)
   Genes: ERR2221150.contigs.RAST.CDS.2397
   Rhea 28209; KEGG R02099; MetaNetX MNXR97817

16. Thymidylate Synthase, EC 2.1.1.45
   dUMP + 5,10-Methylenetetrahydrofolate => 7,8-Dihydrofolate + dTMP  (cytosol)
   Genes: ERR2221150.contigs.RAST.CDS.1780
   KEGG R02101; MetaNetX MNXR104889

17. DTMP Kinase, EC 2.7.4.12, 2.7.4.13, 2.7.4.9
   ATP + dTMP => ADP + dTDP  (cytosol)
   Genes: ERR2221150.contigs.RAST.CDS.2562
   Rhea 13520; KEGG R02094; MetaNetX MNXR97804

18. Nucleoside-Diphosphate Kinase (ATP:dTDP), EC 2.7.4.6
   ATP + dTDP <=> ADP + dTTP  (cytosol)
   Rhea 27685; KEGG R02093; MetaNetX MNXR101937

19. Deoxyuridine Phosphorylase, EC 2.4.2.1, 2.4.2.2, 2.4.2.3, 2.4.2.4
   Deoxyuridine + phosphate <=> 2-Deoxy-D-ribose 1-phosphate + uracil  (cytosol)
   Genes: (ERR2221150.contigs.RAST.CDS.1523 or ERR2221150.contigs.RAST.CDS.2809) or ERR2221150.contigs.RAST.CDS.3319
   Rhea 22827; KEGG R02484; MetaNetX MNXR97818

20. IMP Dehydrogenase, EC 1.1.1.205
   H2O + IMP + NAD+ => H+ + NADH + Xanthosine 5-phosphate  (cytosol)
   Genes: ERR2221150.contigs.RAST.CDS.2125
   Rhea 11711; KEGG R01130; MetaNetX MNXR100830

21. GMP Synthase, EC 6.3.5.2
   ATP + L-glutamine + H2O + Xanthosine 5-phosphate => AMP + L-glutamate + GMP + 2 H+ + Diphosphate  (cytosol)
   Genes: ERR2221150.contigs.RAST.CDS.3692
   Rhea 11683; KEGG R01231; MetaNetX MNXR100384

22. Guanylate Kinase (GMP:ATP), EC 2.7.4.8
   ATP + GMP <=> ADP + GDP  (cytosol)
   Genes: ERR2221150.contigs.RAST.CDS.450 or ERR2221150.contigs.RAST.CDS.3610
   Rhea 20783; KEGG R00332; MetaNetX MNXR100144

23. guanylate kinase (GMPdATP), EC 2.7.4.8
   dATP + GMP <=> dADP + GDP  (cytosol)
   Genes: ERR2221150.contigs.RAST.CDS.3610 or ERR2221150.contigs.RAST.CDS.450
   MetaNetX MNXR69139

24. ATP:AMP Phosphotransferase Ec:2.7.4.11
   ATP + dAMP(2-) <=> ADP + dADP  (cytosol)
   Genes: ERR2221150.contigs.RAST.CDS.2769
   MetaNetX MNXR68634

25. Nucleoside-Diphosphate Kinase (ATP:GDP), EC 2.7.4.6
   ATP + GDP <=> ADP + GTP  (cytosol)
   Rhea 27689; KEGG R00330; MetaNetX MNXR96119

26. Nucleoside-Diphosphate Kinase (ATP:UDP), EC 2.7.4.6
   ATP + UDP <=> ADP + UTP  (cytosol)
   Rhea 25101; KEGG R00156; MetaNetX MNXR101935

27. CTP Synthase (NH3), EC 6.3.4.2
   ATP + Ammonium + UTP => ADP + CTP + 2 H+ + phosphate  (cytosol)
   Genes: ERR2221150.contigs.RAST.CDS.2658
   Rhea 16600; KEGG R00571; MetaNetX MNXR96944

28. UTPcytidine 5-phosphotransferase, EC 2.7.1.48
   Cytidine + UTP => CMP + H+ + UDP  (cytosol)
   Genes: ERR2221150.contigs.RAST.CDS.282 or ERR2221150.contigs.RAST.CDS.2336
   MetaNetX MNXR73672

29. ribonucleoside-triphosphate reductase (UTP), EC 1.17.4.2
   Reduced thioredoxin + UTP => dUTP + H2O + Oxidized thioredoxin  (cytosol)
   Genes: ERR2221150.contigs.RAST.CDS.611 or ERR2221150.contigs.RAST.CDS.3367 or ERR2221150.contigs.RAST.CDS.2430 or ERR2221150.contigs.RAST.CDS.2429 or ERR2221150.contigs.RAST.CDS.524
   KEGG R02023; MetaNetX MNXR104079

30. Purine-Nucleoside Phosphorylase (Adenosine), EC 2.4.2.1
   Adenosine + phosphate <=> Adenine + alpha-D-Ribose 1-phosphate  (cytosol)
   Genes: ERR2221150.contigs.RAST.CDS.1523 or ERR2221150.contigs.RAST.CDS.2809
   Rhea 27645; KEGG R01561; MetaNetX MNXR103343

31. Purine-Nucleoside Phosphorylase (Xanthosine), EC 2.4.2.-, 2.4.2.1
   phosphate + xanthosine <=> alpha-D-Ribose 1-phosphate + Xanthine  (cytosol)
   Genes: ERR2221150.contigs.RAST.CDS.2809 or ERR2221150.contigs.RAST.CDS.1523
   Rhea 27641; KEGG R02297; MetaNetX MNXR103349

32. Ribonucleoside-Diphosphate Reductase (ADP), EC 1.17.4.1
   ADP + Reduced thioredoxin => dADP + H2O + Oxidized thioredoxin  (cytosol)
   Genes: ERR2221150.contigs.RAST.CDS.1849 or (unknown gene and ERR2221150.contigs.RAST.CDS.92 and unknown gene) or ERR2221150.contigs.RAST.CDS.1850
   KEGG R02017; MetaNetX MNXR104060

33. Ribonucleoside-Diphosphate Reductase (GDP), EC 1.17.4.1
   GDP + Reduced thioredoxin => dGDP + H2O + Oxidized thioredoxin  (cytosol)
   Genes: ERR2221150.contigs.RAST.CDS.1849 or unknown genes and ERR2221150.contigs.RAST.CDS.92) or ERR2221150.contigs.RAST.CDS.1850
   KEGG R02019; MetaNetX MNXR104062

34. Ribonucleoside-Diphosphate Reductase (UDP), EC 1.17.4.1
   Reduced thioredoxin + UDP => dUDP + H2O + Oxidized thioredoxin  (cytosol)
   Genes: ERR2221150.contigs.RAST.CDS.1849 or (unknown gene and ERR2221150.contigs.RAST.CDS.92 and unknown gene) or ERR2221150.contigs.RAST.CDS.1850
   KEGG R02018; MetaNetX MNXR104066

35. ribonucleoside-triphosphate reductase (ATP), EC 1.17.4.2
   ATP + Reduced thioredoxin => dATP + H2O + Oxidized thioredoxin  (cytosol)
   Genes: ERR2221150.contigs.RAST.CDS.2429 or ERR2221150.contigs.RAST.CDS.2430 or ERR2221150.contigs.RAST.CDS.524 or ERR2221150.contigs.RAST.CDS.3367 or ERR2221150.contigs.RAST.CDS.611
   KEGG R02014; MetaNetX MNXR104070

36. ribonucleoside-triphosphate reductase (GTP), EC 1.17.4.2
   GTP + Reduced thioredoxin => dGTP + H2O + Oxidized thioredoxin  (cytosol)
   Genes: ERR2221150.contigs.RAST.CDS.2429 or ERR2221150.contigs.RAST.CDS.2430 or ERR2221150.contigs.RAST.CDS.524 or ERR2221150.contigs.RAST.CDS.3367 or ERR2221150.contigs.RAST.CDS.611
   KEGG R02020; MetaNetX MNXR104073

37. Nucleoside triphosphate tripolyhydrolase, EC 3.1.5.1
   dGTP + H2O => Deoxyguanosine + triphosphate(5-)  (cytosol)
   Genes: ERR2221150.contigs.RAST.CDS.3214 or ERR2221150.contigs.RAST.CDS.1925 or ERR2221150.contigs.RAST.CDS.1257 or ERR2221150.contigs.RAST.CDS.1521
   MetaNetX MNXR69563

38. adenylate kinase (Inorganic triphosphate), EC 2.7.4.3
   AMP + triphosphate(5-) <=> ADP + Diphosphate  (cytosol)
   Genes: ERR2221150.contigs.RAST.CDS.2769
   MetaNetX MNXR480

39. Thymidine Kinase (ATP:Thymidine), EC 2.7.1.145, 2.7.1.21
   ATP + Thymidine => ADP + dTMP + H+  (cytosol)
   Genes: ERR2221150.contigs.RAST.CDS.2397
   KEGG R01567; MetaNetX MNXR104885

40. UMP Kinase, EC 2.7.4.14, 2.7.4.22, 2.7.4.4
   ATP + UMP <=> ADP + UDP  (cytosol)
   KEGG R00158; MetaNetX MNXR105118

Subsystem: Nucleotide interconversion